Trehalose degradation in Pantoea coffeiphila

Class: Glycan degradation. Proteins placed by automatic annotation (unreviewed entries).

Sub-pathway: D-glucose from alpha,alpha-trehalose
Step 1 of 1: alpha,alpha-trehalase (EC 3.2.1.28). Genes: treF (CQW29_07770, A0A2S9IE12)
  alpha,alpha-trehalose + H2O = alpha-D-glucose + beta-D-glucose [RHEA:32675]
